Organism: Solanum lycopersicum
Source: LycoCyc Gramene table (computationally predicted pathway/genome database)

Reactions in order:
1. geranyl diphosphate => (-)-β-pinene + diphosphate (EC 4.2.3.120)
   enzyme: sabinene synthase||(R)-limonene synthase||(4S)-limonene synthase||pinene synthase||pinene synthase||pinene synthase||myrcene synthase, encoded by SGN-U581284, SGN-U565148, SGN-U590970, SGN-U602104, SGN-U591102
2. geranyl diphosphate => (4S)-limonene + diphosphate (EC 4.2.3.16)
   no enzyme is linked to this step in the database
3. geranyl diphosphate => (E)-β-ocimene + diphosphate (EC 4.2.3.106)
   no enzyme is linked to this step in the database
4. geranyl diphosphate => (-)-α-pinene + diphosphate (EC 4.2.3.119)
   enzyme: sabinene synthase||(R)-limonene synthase||(4S)-limonene synthase||pinene synthase||pinene synthase||pinene synthase||myrcene synthase, encoded by SGN-U581284, SGN-U565148, SGN-U590970, SGN-U602104, SGN-U591102
5. geranyl diphosphate => sabinene + diphosphate (EC 4.2.3)
   no enzyme is linked to this step in the database
6. geranyl diphosphate => terpinolene + diphosphate (EC 4.2.3.113)
   no enzyme is linked to this step in the database
   follows step 1
7. geranyl diphosphate => (+)-camphene + diphosphate (EC 4.2.3.116)
   no enzyme is linked to this step in the database
8. geranyl diphosphate + H2O => 1,8-cineole + diphosphate (EC 4.2.3.108)
   no enzyme is linked to this step in the database
9. geranyl diphosphate => (Z)-β-ocimene + diphosphate (EC 4.2.3)
   no enzyme is linked to this step in the database
10. geranyl diphosphate => β-myrcene + diphosphate (EC 4.2.3.15)
   enzyme: 1,8-cineole synthase, encoded by SGN-U591781

Genes (6): SGN-U581284, SGN-U565148, SGN-U590970, SGN-U602104, SGN-U591102, SGN-U591781

This is the pathway monoterpene biosynthesis

Identifier: PWY-3041
Synonyms: limonene biosynthesis; myrcene biosynthesis; (E)-β-ocimene biosynthesis
Pathway class: Monoterpenoid Biosynthesis; Generation of Precursor Metabolites and Energy
Linked pathways: geranyl diphosphate -> geranyldiphosphate biosynthesis
Evidence in the reference record: experimental
References: PMID 15299125, 10441373, 9442047

Summary (from the reference record of this pathway):
General Information : Terpenes comprise a very large class of plant secondary metabolites that serves a variety of different functions in basic and specialized metabolism. The majority of these compounds are likely to operate as direct defense agents because they often exhibit toxic and deterrent effects against plant pathogens and herbivores. However, since all monoterpenes, many sesquiterpenes and a few diterpenes have high vapor pressure at ambient temperature and volatize easily, these compounds could also act at a distance from the plant, serving as attractants or deterrents for pollinators and herbivores, or as signals released after damage by herbivores to attract their predators and parasitoids. In fact, volatile monterpenes and sesquiterpenes have frequently been shown to be emitted from flowers and other aerial parts of the plant, and their release is often developmentally regulated or induced by damage [PMID 12724546, 15310830, 14756770]. Curiously,volatile monoterpenes and sesquiterpenes have also been reported to be synthesized and accumulated in roots and rhizomes of various plant species [PMID 12214699]. As a consequence of their antimicrobial and antiherbivore activity, these substances may serve as direct defenses of below-ground tissue when they accumulate. Structural Information : Monoterpenes contain a 10-carbon backbone and are all synthesized from the common precursor geranyl diphosphate by the action of various monoterpene synthases. One characteristic feature of most terpene synthases (TPSs; monoterpenes, diterpenes, sesquiterpenes) is the formation of multiple products from a single substrate [PMID 9442047]. Comparative sequence analyses have shown that, within the same plant genome, TPSs making different products may be more similar to each other than TPSs making the same product in different species.
